Clusters of the STRING functional association network
Organism: Bacillus mycoides
Each line gives the genes, then the name.

ARJ20103.1, ARJ20104.1, ARJ20105.1, ARJ20106.1, ARJ20107.1 -> Uncharacterized
ARJ20076.1, ARJ20077.1, ARJ20078.1, ARJ20079.1, ARJ20080.1, ARJ20081.1, ARJ20082.1, ARJ20083.1, ARJ20084.1, ARJ20085.1, ARJ20485.1, ARJ20487.1, ARJ20768.1, ARJ21002.1, ARJ21003.1, ARJ21004.1, ARJ21149.1, B7492_10965, ARJ21745.1, ARJ21864.1, ARJ21865.1, ARJ25114.1, ARJ21866.1, ARJ21867.1, ARJ21868.1, ARJ21869.1, ARJ21870.1, ARJ21871.1, ARJ21872.1, ARJ21999.1, ARJ22000.1, B7492_12460, ARJ22002.1, ARJ23184.1, ARJ23824.1, ARJ23825.1, ARJ23826.1, ARJ23827.1, ARJ23828.1, ARJ23829.1, ARJ25189.1, ARJ23830.1, ARJ23831.1, ARJ23832.1, ARJ23833.1, ARJ23834.1, ARJ23835.1, ARJ25192.1, ARJ23837.1, ARJ24426.1, ARJ24428.1 -> Mixed, incl. Helix-turn-helix XRE-family like proteins, and Pfam phage integrase family
ARJ20076.1, ARJ20077.1, ARJ20078.1, ARJ20079.1, ARJ20080.1, ARJ20081.1, ARJ20082.1, ARJ20083.1, ARJ20084.1, ARJ20085.1, ARJ20485.1, ARJ20487.1, ARJ20768.1, ARJ21002.1, ARJ21003.1, ARJ21004.1, ARJ21149.1, B7492_10965, ARJ21745.1, ARJ21872.1, ARJ21999.1, ARJ22000.1, B7492_12460, ARJ22002.1, ARJ23184.1, ARJ23824.1, ARJ23825.1, ARJ23826.1, ARJ23827.1, ARJ23828.1, ARJ23829.1, ARJ25189.1, ARJ23830.1, ARJ23831.1, ARJ23832.1, ARJ23833.1, ARJ23834.1, ARJ23835.1, ARJ25192.1, ARJ23837.1, ARJ24426.1, ARJ24428.1 -> Mixed, incl. Helix-turn-helix XRE-family like proteins, and Pfam phage integrase family
ARJ20076.1, ARJ20077.1, ARJ20078.1, ARJ20079.1, ARJ20080.1, ARJ20081.1, ARJ20082.1, ARJ20083.1, ARJ20084.1, ARJ20085.1, ARJ20485.1, ARJ20487.1, ARJ20768.1, ARJ21002.1, ARJ21003.1, ARJ21004.1, ARJ21149.1, B7492_10965, ARJ21745.1, ARJ21872.1, ARJ21999.1, ARJ22000.1, B7492_12460, ARJ22002.1, ARJ23184.1, ARJ23835.1, ARJ25192.1, ARJ23837.1, ARJ24426.1, ARJ24428.1 -> Mixed, incl. Helix-turn-helix XRE-family like proteins, and Pfam phage integrase family
ARJ20485.1, ARJ20487.1, ARJ20768.1, ARJ21002.1, ARJ21003.1, ARJ21004.1, ARJ21149.1, B7492_10965, ARJ21745.1, ARJ21872.1, ARJ21999.1, ARJ22000.1, B7492_12460, ARJ22002.1, ARJ23184.1, ARJ23835.1, ARJ25192.1, ARJ23837.1, ARJ24426.1, ARJ24428.1 -> Pfam phage integrase family, and Helix-turn-helix XRE-family like proteins
ARJ20485.1, ARJ20487.1, ARJ20768.1, ARJ21149.1, ARJ21745.1, ARJ21872.1, ARJ23184.1, ARJ23835.1, ARJ25192.1, ARJ23837.1, ARJ24426.1, ARJ24428.1 -> Helix-turn-helix XRE-family like proteins, and Core-binding (CB) domain
ARJ20487.1, ARJ21149.1, ARJ21745.1, ARJ21872.1, ARJ23184.1, ARJ23835.1, ARJ24426.1 -> Helix-turn-helix XRE-family like proteins
ARJ25085.1, ARJ21001.1, rnhA, ARJ21339.1, ARJ23885.1, ARJ23886.1 -> Mixed, incl. Ribonuclease H domain, and tRNA (adenine) methyltransferase activity
ARJ20076.1, ARJ20077.1, ARJ20078.1, ARJ20079.1, ARJ20080.1, ARJ20081.1, ARJ20082.1, ARJ20083.1, ARJ20084.1, ARJ20085.1 -> Mixed, incl. Phage regulatory protein Rha (Phage_pRha), and Conserved phage C-terminus (Phg_2220_C)
ARJ20081.1, ARJ20082.1, ARJ20083.1, ARJ20084.1, ARJ20085.1 -> Mixed, incl. Conserved phage C-terminus (Phg_2220_C), and Protein of unknown function (DUF3954)
ARJ23824.1, ARJ23825.1, ARJ23826.1, ARJ23827.1, ARJ23828.1, ARJ23829.1, ARJ25189.1, ARJ23830.1, ARJ23831.1, ARJ23832.1, ARJ23833.1, ARJ23834.1 -> Mostly uncharacterized, incl. Phage regulatory protein Rha (Phage_pRha), and SpoVT / AbrB like domain
ARJ23826.1, ARJ23827.1, ARJ23828.1, ARJ23829.1, ARJ25189.1, ARJ23830.1, ARJ23831.1 -> Mixed, incl. SpoVT / AbrB like domain, and Protein of unknown function (DUF3954)
ARJ21867.1, ARJ21868.1, ARJ21869.1, ARJ21870.1, ARJ21871.1 -> Mixed, incl. DNA damage sensor activity
ARJ20071.1, ARJ20072.1, ARJ20073.1, ARJ20074.1, ARJ20075.1, ARJ24231.1, ARJ24232.1, ARJ24234.1, ARJ24235.1, ARJ24236.1, ARJ24237.1 -> Mixed, incl. ArsA, HSP20-like domain, and Pfam phage integrase family
ARJ24231.1, ARJ24232.1, ARJ24234.1, ARJ24235.1, ARJ24236.1, ARJ24237.1 -> Mixed, incl. Sigma-70, region 4, and Helix-turn-helix XRE-family like proteins
ARJ20071.1, ARJ20072.1, ARJ20073.1, ARJ20074.1, ARJ20075.1 -> Mixed, incl. ArsA, HSP20-like domain, and MarR-type HTH domain
ARJ25067.1, ARJ20493.1, ARJ20494.1, ARJ20495.1, ARJ20496.1 -> Mixed, incl. Primosome complex
B7492_09790, ARJ25098.1, ARJ25124.1, ARJ22873.1, ARJ23966.1, greA, ARJ23969.1, ARJ23970.1, ARJ23971.1, ARJ23973.1, ARJ23974.1, ARJ23975.1, ARJ23989.1 -> Mixed, incl. Protein-L-isoaspartate(D-aspartate) O-methyltransferase (PCMT), and Peptidase U32
ARJ24412.1, ARJ24413.1, ARJ24414.1, ARJ24415.1, ARJ24416.1, ARJ24417.1, ARJ24418.1, ARJ24419.1, ARJ24420.1, ARJ24421.1, ARJ24422.1, ARJ24423.1, ARJ24424.1, ARJ25215.1, ARJ24425.1 -> Mostly uncharacterized, incl. ORF6N domain, and Bacterial regulatory proteins, luxR family
ARJ24412.1, ARJ24413.1, ARJ24414.1, ARJ24415.1, ARJ24416.1, ARJ24417.1, ARJ24418.1, ARJ24419.1, ARJ24420.1, ARJ24421.1 -> Mixed, incl. Protein of unknown function (DUF3954), and DNA strand elongation
ARJ24417.1, ARJ24418.1, ARJ24419.1, ARJ24420.1, ARJ24421.1 -> Mixed, incl. DNA strand elongation
ARJ25124.1, ARJ23966.1, greA, ARJ23969.1, ARJ23970.1, ARJ23971.1 -> Peptidase U32, and Class I-like SAM-dependent O-methyltransferase
ARJ24422.1, ARJ24423.1, ARJ24424.1, ARJ25215.1, ARJ24425.1 -> Mixed, incl. ORF6N domain, and Bacterial regulatory proteins, luxR family
B7492_18045, ARJ22963.1, ARJ22964.1, ARJ25157.1, ARJ22965.1, ARJ22966.1, ARJ22967.1, ARJ22968.1, ARJ22969.1, ARJ22970.1, ARJ22971.1, ARJ22972.1, ARJ22973.1, ARJ22974.1, ARJ22975.1, ARJ22976.1, ARJ22977.1, ARJ22978.1, ARJ22979.1, ARJ22980.1, ARJ22981.1, ARJ22982.1, ARJ22983.1, ARJ22984.1, ARJ22985.1, ARJ22986.1, ARJ22987.1, ARJ22988.1, ARJ22989.1, ARJ22991.1, ARJ22992.1, ARJ22993.1, ARJ22994.1, ARJ22995.1, ARJ22996.1, ARJ22997.1, ARJ22998.1, ARJ22999.1, ARJ23000.1, ARJ23001.1, ARJ23002.1 -> Mostly uncharacterized, incl. Sigma-70, region 4, and Primosome complex
B7492_18045, ARJ22963.1, ARJ22964.1, ARJ25157.1, ARJ22965.1, ARJ22966.1, ARJ22967.1, ARJ22968.1, ARJ22969.1, ARJ22970.1, ARJ22971.1, ARJ22972.1, ARJ22973.1, ARJ22974.1, ARJ22975.1, ARJ22976.1, ARJ22977.1, ARJ22978.1, ARJ22979.1, ARJ22980.1, ARJ22981.1, ARJ22982.1, ARJ22983.1, ARJ22984.1, ARJ22985.1, ARJ22986.1, ARJ22987.1, ARJ22988.1, ARJ22989.1 -> Mostly uncharacterized, incl. Amidase activity, and DNA-methyltransferase activity
ARJ22970.1, ARJ22971.1, ARJ22972.1, ARJ22973.1, ARJ22974.1, ARJ22975.1, ARJ22976.1, ARJ22977.1, ARJ22978.1, ARJ22979.1, ARJ22980.1, ARJ22981.1, ARJ22982.1, ARJ22983.1, ARJ22984.1, ARJ22985.1, ARJ22986.1, ARJ22987.1, ARJ22988.1, ARJ22989.1 -> Mostly uncharacterized, incl. DNA-methyltransferase activity, and YqbF, hypothetical protein domain
ARJ22970.1, ARJ22971.1, ARJ22972.1, ARJ22973.1, ARJ22974.1, ARJ22975.1, ARJ22976.1, ARJ22977.1, ARJ22978.1, ARJ22979.1, ARJ22980.1 -> Mostly uncharacterized, incl. Extracellular region
ARJ22975.1, ARJ22976.1, ARJ22977.1, ARJ22978.1, ARJ22979.1, ARJ22980.1 -> Uncharacterized
ARJ22970.1, ARJ22971.1, ARJ22972.1, ARJ22973.1, ARJ22974.1 -> Mixed, incl. Extracellular region
ARJ22981.1, ARJ22982.1, ARJ22983.1, ARJ22984.1, ARJ22985.1, ARJ22986.1 -> Mixed, incl. YqbF, hypothetical protein domain, and Bacteriophage HK97-gp10, putative tail-component
